A KEGG organism pathway
Organism: Desulfocapsa sulfexigens (Prokaryotes > Bacteria > Thermodesulfobacteriota > Desulfocapsa)
Genes are placed on KEGG's reference pathway by orthology. The organism may not use every step.

Reactions
- 2,4-Diamino-6-nitrotoluene <=> 2,4-Diamino-6-hydroxylaminotoluene (R08034, EC 1.12.99.6, 1.2.7.4). Catalysed by anaerobic carbon-monoxide dehydrogenase catalytic subunit: UWK_03164, UWK_01293; hydrogenase large subunit: UWK_01157.
- 2,4-Diamino-6-hydroxylaminotoluene <=> 2,4,6-Triaminotoluene (R08035, EC 1.8.1.22). Catalysed by dissimilatory sulfite reductase alpha subunit: UWK_01633; dissimilatory sulfite reductase beta subunit: UWK_01634.

The pathway described above: Nitrotoluene degradation - Desulfocapsa sulfexigens
KEGG pathway dsf00633
Class: Metabolism > Xenobiotics biodegradation and metabolism
